OPUNC03G05230 targets (part 1 of 6)
Oryza punctata, PlantRegMap

Method: promoter scan with the factor's binding motif, no further support

Genes with the motif in their promoter (11296):
COQ3, CYN, EFTS, EIF6, EPlOPUG00000000005, EPlOPUG00000000021, EPlOPUG00000000037, EPlOPUG00000000045, EPlOPUG00000000053, EPlOPUG00000000056, EPlOPUG00000000067, EPlOPUG00000000069, EPlOPUG00000000078, EPlOPUG00000000131, EPlOPUG00000000162, EPlOPUG00000000170, EPlOPUG00000000190, EPlOPUG00000000197, EPlOPUG00000000198, EPlOPUG00000000204, EPlOPUG00000000205, EPlOPUG00000000206, EPlOPUG00000000219, EPlOPUG00000000231, EPlOPUG00000000242,
EPlOPUG00000000243, EPlOPUG00000000255, EPlOPUG00000000280, EPlOPUG00000000290, EPlOPUG00000000306, EPlOPUG00000000351, EPlOPUG00000000359, EPlOPUG00000000377, EPlOPUG00000000378, EPlOPUG00000000386, EPlOPUG00000000412, EPlOPUG00000000438, EPlOPUG00000000441, EPlOPUG00000000442, EPlOPUG00000000470, EPlOPUG00000000491, EPlOPUG00000000496, EPlOPUG00000000531, EPlOPUG00000000536, EPlOPUG00000000540, EPlOPUG00000000541, EPlOPUG00000000544, EPlOPUG00000000558, EPlOPUG00000000597, EPlOPUG00000000598,
EPlOPUG00000000599, EPlOPUG00000000602, EPlOPUG00000000616, EPlOPUG00000000618, EPlOPUG00000000619, EPlOPUG00000000620, EPlOPUG00000000625, EPlOPUG00000000636, EPlOPUG00000000643, EPlOPUG00000000650, EPlOPUG00000000654, EPlOPUG00000000655, EPlOPUG00000000656, EPlOPUG00000000661, EPlOPUG00000000667, EPlOPUG00000000674, EPlOPUG00000000680, EPlOPUG00000000714, EPlOPUG00000000715, EPlOPUG00000000716, EPlOPUG00000000741, EPlOPUG00000000746, EPlOPUG00000000763, EPlOPUG00000000788, EPlOPUG00000000798,
EPlOPUG00000000824, EPlOPUG00000000841, EPlOPUG00000000863, EPlOPUG00000000890, EPlOPUG00000000891, EPlOPUG00000000895, EPlOPUG00000000904, EPlOPUG00000000905, EPlOPUG00000000914, EPlOPUG00000000915, EPlOPUG00000000931, EPlOPUG00000000943, EPlOPUG00000000958, EPlOPUG00000000959, EPlOPUG00000000969, EPlOPUG00000000971, EPlOPUG00000000974, EPlOPUG00000000991, EPlOPUG00000000992, EPlOPUG00000000993, EPlOPUG00000001004, EPlOPUG00000001005, EPlOPUG00000001052, EPlOPUG00000001082, EPlOPUG00000001087,
EPlOPUG00000001095, EPlOPUG00000001096, EPlOPUG00000001098, EPlOPUG00000001106, EPlOPUG00000001111, EPlOPUG00000001119, EPlOPUG00000001132, EPlOPUG00000001196, EPlOPUG00000001216, EPlOPUG00000001234, EPlOPUG00000001237, EPlOPUG00000001238, EPlOPUG00000001246, EPlOPUG00000001258, EPlOPUG00000001266, EPlOPUG00000001296, EPlOPUG00000001315, EPlOPUG00000001317, EPlOPUG00000001323, EPlOPUG00000001336, EPlOPUG00000001354, EPlOPUG00000001361, EPlOPUG00000001364, EPlOPUG00000001369, EPlOPUG00000001389,
EPlOPUG00000001413, EPlOPUG00000001418, EPlOPUG00000001437, EPlOPUG00000001452, EPlOPUG00000001453, EPlOPUG00000001454, EPlOPUG00000001456, EPlOPUG00000001483, EPlOPUG00000001485, EPlOPUG00000001499, EPlOPUG00000001508, EPlOPUG00000001515, EPlOPUG00000001517, EPlOPUG00000001519, EPlOPUG00000001538, EPlOPUG00000001549, EPlOPUG00000001599, EPlOPUG00000001607, EPlOPUG00000001611, EPlOPUG00000001637, EPlOPUG00000001656, EPlOPUG00000001659, EPlOPUG00000001676, EPlOPUG00000001682, EPlOPUG00000001701,
EPlOPUG00000001717, EPlOPUG00000001752, EPlOPUG00000001755, EPlOPUG00000001757, EPlOPUG00000001758, EPlOPUG00000001775, EPlOPUG00000001779, EPlOPUG00000001781, EPlOPUG00000001822, EPlOPUG00000001825, EPlOPUG00000001859, EPlOPUG00000001868, EPlOPUG00000001878, EPlOPUG00000001888, EPlOPUG00000001895, EPlOPUG00000001912, EPlOPUG00000001918, EPlOPUG00000001996, EPlOPUG00000001998, EPlOPUG00000002025, EPlOPUG00000002027, EPlOPUG00000002035, EPlOPUG00000002059, EPlOPUG00000002065, EPlOPUG00000002072,
EPlOPUG00000002073, EPlOPUG00000002084, EPlOPUG00000002085, EPlOPUG00000002099, EPlOPUG00000002102, EPlOPUG00000002111, EPlOPUG00000002113, EPlOPUG00000002124, EPlOPUG00000002129, EPlOPUG00000002130, EPlOPUG00000002132, EPlOPUG00000002223, EPlOPUG00000002229, EPlOPUG00000002232, EPlOPUG00000002233, EPlOPUG00000002244, EPlOPUG00000002258, EPlOPUG00000002260, EPlOPUG00000002263, EPlOPUG00000002271, EPlOPUG00000002272, EPlOPUG00000002274, EPlOPUG00000002292, EPlOPUG00000002317, EPlOPUG00000002381,
EPlOPUG00000002391, EPlOPUG00000002394, EPlOPUG00000002408, EPlOPUG00000002422, EPlOPUG00000002440, EPlOPUG00000002443, EPlOPUG00000002448, EPlOPUG00000002452, EPlOPUG00000002462, EPlOPUG00000002463, EPlOPUG00000002468, EPlOPUG00000002469, EPlOPUG00000002470, EPlOPUG00000002484, EPlOPUG00000002500, EPlOPUG00000002504, EPlOPUG00000002505, EPlOPUG00000002507, EPlOPUG00000002511, EPlOPUG00000002539, EPlOPUG00000002540, EPlOPUG00000002549, EPlOPUG00000002578, EPlOPUG00000002587, EPlOPUG00000002605,
EPlOPUG00000002607, EPlOPUG00000002704, EPlOPUG00000002706, EPlOPUG00000002717, EPlOPUG00000002718, EPlOPUG00000002726, EPlOPUG00000002732, EPlOPUG00000002737, EPlOPUG00000002753, EPlOPUG00000002804, EPlOPUG00000002805, EPlOPUG00000002807, EPlOPUG00000002808, EPlOPUG00000002810, EPlOPUG00000002820, EPlOPUG00000002832, EPlOPUG00000002840, EPlOPUG00000002849, EPlOPUG00000002851, EPlOPUG00000002892, EPlOPUG00000002899, EPlOPUG00000002912, EPlOPUG00000002924, EPlOPUG00000002930, EPlOPUG00000002933,
EPlOPUG00000002940, EPlOPUG00000002941, EPlOPUG00000002957, EPlOPUG00000002964, EPlOPUG00000002971, EPlOPUG00000002974, EPlOPUG00000002975, EPlOPUG00000002985, EPlOPUG00000002986, EPlOPUG00000002987, EPlOPUG00000002993, EPlOPUG00000002997, EPlOPUG00000003000, EPlOPUG00000003027, EPlOPUG00000003037, EPlOPUG00000003044, EPlOPUG00000003048, EPlOPUG00000003054, EPlOPUG00000003062, EPlOPUG00000003096, EPlOPUG00000003100, EPlOPUG00000003109, EPlOPUG00000003114, EPlOPUG00000003116, EPlOPUG00000003123,
EPlOPUG00000003124, EPlOPUG00000003129, EPlOPUG00000003130, EPlOPUG00000003158, EPlOPUG00000003160, EPlOPUG00000003185, EPlOPUG00000003188, EPlOPUG00000003197, EPlOPUG00000003209, EPlOPUG00000003210, EPlOPUG00000003221, EPlOPUG00000003225, EPlOPUG00000003226, EPlOPUG00000003236, EPlOPUG00000003247, EPlOPUG00000003257, EPlOPUG00000003258, EPlOPUG00000003270, EPlOPUG00000003275, EPlOPUG00000003282, EPlOPUG00000003331, EPlOPUG00000003338, EPlOPUG00000003344, EPlOPUG00000003370, EPlOPUG00000003375,
EPlOPUG00000003398, EPlOPUG00000003430, EPlOPUG00000003439, EPlOPUG00000003441, EPlOPUG00000003443, EPlOPUG00000003449, EPlOPUG00000003462, EPlOPUG00000003471, EPlOPUG00000003483, EPlOPUG00000003507, EPlOPUG00000003514, EPlOPUG00000003516, EPlOPUG00000003519, EPlOPUG00000003525, EPlOPUG00000003532, EPlOPUG00000003535, EPlOPUG00000003560, EPlOPUG00000003567, EPlOPUG00000003580, EPlOPUG00000003581, EPlOPUG00000003612, EPlOPUG00000003633, EPlOPUG00000003648, EPlOPUG00000003651, EPlOPUG00000003652,
EPlOPUG00000003665, EPlOPUG00000003670, EPlOPUG00000003730, EPlOPUG00000003749, EPlOPUG00000003777, EPlOPUG00000003778, EPlOPUG00000003787, EPlOPUG00000003792, EPlOPUG00000003807, EPlOPUG00000003826, EPlOPUG00000003855, EPlOPUG00000003863, EPlOPUG00000003877, EPlOPUG00000003913, EPlOPUG00000003919, EPlOPUG00000003938, EPlOPUG00000003940, EPlOPUG00000003941, EPlOPUG00000003944, EPlOPUG00000003948, EPlOPUG00000003973, EPlOPUG00000003978, EPlOPUG00000003984, EPlOPUG00000003991, EPlOPUG00000003998,
EPlOPUG00000004025, EPlOPUG00000004026, EPlOPUG00000004028, EPlOPUG00000004029, EPlOPUG00000004042, EPlOPUG00000004053, EPlOPUG00000004054, EPlOPUG00000004060, EPlOPUG00000004061, EPlOPUG00000004075, EPlOPUG00000004086, EPlOPUG00000004091, EPlOPUG00000004123, EPlOPUG00000004138, EPlOPUG00000004183, EPlOPUG00000004236, EPlOPUG00000004245, EPlOPUG00000004246, EPlOPUG00000004247, EPlOPUG00000004248, EPlOPUG00000004249, EPlOPUG00000004292, EPlOPUG00000004297, EPlOPUG00000004300, EPlOPUG00000004342,
EPlOPUG00000004355, EPlOPUG00000004362, EPlOPUG00000004367, EPlOPUG00000004370, EPlOPUG00000004377, EPlOPUG00000004385, EPlOPUG00000004405, EPlOPUG00000004414, EPlOPUG00000004418, EPlOPUG00000004423, EPlOPUG00000004445, EPlOPUG00000004492, EPlOPUG00000004496, EPlOPUG00000004504, EPlOPUG00000004505, EPlOPUG00000004508, EPlOPUG00000004532, EPlOPUG00000004557, EPlOPUG00000004589, EPlOPUG00000004602, EPlOPUG00000004603, EPlOPUG00000004609, EPlOPUG00000004610, EPlOPUG00000004636, EPlOPUG00000004637,
EPlOPUG00000004661, EPlOPUG00000004663, EPlOPUG00000004664, EPlOPUG00000004669, EPlOPUG00000004691, EPlOPUG00000004696, EPlOPUG00000004717, EPlOPUG00000004735, EPlOPUG00000004736, EPlOPUG00000004752, EPlOPUG00000004758, EPlOPUG00000004762, EPlOPUG00000004763, EPlOPUG00000004774, EPlOPUG00000004790, EPlOPUG00000004794, EPlOPUG00000004822, EPlOPUG00000004827, EPlOPUG00000004833, EPlOPUG00000004846, EPlOPUG00000004889, EPlOPUG00000004890, EPlOPUG00000004900, EPlOPUG00000004901, EPlOPUG00000004907,
EPlOPUG00000004923, EPlOPUG00000004928, EPlOPUG00000004937, EPlOPUG00000004965, EPlOPUG00000004966, EPlOPUG00000004967, EPlOPUG00000004987, EPlOPUG00000004991, EPlOPUG00000005005, EPlOPUG00000005012, EPlOPUG00000005036, EPlOPUG00000005051, EPlOPUG00000005054, EPlOPUG00000005063, EPlOPUG00000005092, EPlOPUG00000005100, EPlOPUG00000005110, EPlOPUG00000005111, EPlOPUG00000005114, EPlOPUG00000005122, EPlOPUG00000005127, EPlOPUG00000005148, EPlOPUG00000005173, EPlOPUG00000005201, frk1,
GATA, GATB, GCP2, LSM4, LSM5, LSM8, MCM7, MED11, MED18, MED20, MED4, MED6, MENG, MLO, MOCS3, NBP35, OPUNC01G00040, OPUNC01G00080, OPUNC01G00090, OPUNC01G00100, OPUNC01G00120, OPUNC01G00150, OPUNC01G00180, OPUNC01G00190, OPUNC01G00200,
OPUNC01G00220, OPUNC01G00240, OPUNC01G00250, OPUNC01G00280, OPUNC01G00290, OPUNC01G00300, OPUNC01G00350, OPUNC01G00370, OPUNC01G00450, OPUNC01G00500, OPUNC01G00520, OPUNC01G00550, OPUNC01G00630, OPUNC01G00670, OPUNC01G00730, OPUNC01G00760, OPUNC01G00780, OPUNC01G00790, OPUNC01G00980, OPUNC01G00990, OPUNC01G01010, OPUNC01G01020, OPUNC01G01060, OPUNC01G01080, OPUNC01G01110,
OPUNC01G01120, OPUNC01G01130, OPUNC01G01170, OPUNC01G01210, OPUNC01G01250, OPUNC01G01330, OPUNC01G01340, OPUNC01G01350, OPUNC01G01410, OPUNC01G01420, OPUNC01G01520, OPUNC01G01530, OPUNC01G01550, OPUNC01G01560, OPUNC01G01680, OPUNC01G01720, OPUNC01G01730, OPUNC01G01740, OPUNC01G01840, OPUNC01G01860, OPUNC01G01910, OPUNC01G02020, OPUNC01G02040, OPUNC01G02090, OPUNC01G02120,
OPUNC01G02170, OPUNC01G02180, OPUNC01G02190, OPUNC01G02210, OPUNC01G02220, OPUNC01G02280, OPUNC01G02290, OPUNC01G02310, OPUNC01G02320, OPUNC01G02360, OPUNC01G02370, OPUNC01G02410, OPUNC01G02420, OPUNC01G02430, OPUNC01G02530, OPUNC01G02540, OPUNC01G02550, OPUNC01G02620, OPUNC01G02650, OPUNC01G02670, OPUNC01G02680, OPUNC01G02690, OPUNC01G02700, OPUNC01G02720, OPUNC01G02730,
OPUNC01G02800, OPUNC01G02870, OPUNC01G02880, OPUNC01G02940, OPUNC01G02980, OPUNC01G02990, OPUNC01G03180, OPUNC01G03240, OPUNC01G03270, OPUNC01G03300, OPUNC01G03320, OPUNC01G03330, OPUNC01G03340, OPUNC01G03350, OPUNC01G03370, OPUNC01G03380, OPUNC01G03390, OPUNC01G03420, OPUNC01G03430, OPUNC01G03460, OPUNC01G03470, OPUNC01G03510, OPUNC01G03520, OPUNC01G03580, OPUNC01G03620,
OPUNC01G03630, OPUNC01G03740, OPUNC01G03760, OPUNC01G03850, OPUNC01G03890, OPUNC01G03900, OPUNC01G03910, OPUNC01G03920, OPUNC01G03960, OPUNC01G03970, OPUNC01G04060, OPUNC01G04100, OPUNC01G04120, OPUNC01G04140, OPUNC01G04190, OPUNC01G04280, OPUNC01G04290, OPUNC01G04320, OPUNC01G04350, OPUNC01G04360, OPUNC01G04370, OPUNC01G04400, OPUNC01G04410, OPUNC01G04440, OPUNC01G04460,
OPUNC01G04480, OPUNC01G04520, OPUNC01G04550, OPUNC01G04560, OPUNC01G04570, OPUNC01G04580, OPUNC01G04590, OPUNC01G04630, OPUNC01G04670, OPUNC01G04680, OPUNC01G04710, OPUNC01G04730, OPUNC01G04740, OPUNC01G04780, OPUNC01G04790, OPUNC01G04820, OPUNC01G04840, OPUNC01G04860, OPUNC01G04870, OPUNC01G04980, OPUNC01G04990, OPUNC01G05000, OPUNC01G05020, OPUNC01G05030, OPUNC01G05040,
OPUNC01G05050, OPUNC01G05070, OPUNC01G05080, OPUNC01G05110, OPUNC01G05120, OPUNC01G05130, OPUNC01G05170, OPUNC01G05180, OPUNC01G05190, OPUNC01G05210, OPUNC01G05220, OPUNC01G05240, OPUNC01G05330, OPUNC01G05340, OPUNC01G05350, OPUNC01G05370, OPUNC01G05380, OPUNC01G05390, OPUNC01G05420, OPUNC01G05430, OPUNC01G05470, OPUNC01G05480, OPUNC01G05490, OPUNC01G05500, OPUNC01G05540,
OPUNC01G05560, OPUNC01G05570, OPUNC01G05620, OPUNC01G05660, OPUNC01G05670, OPUNC01G05690, OPUNC01G05730, OPUNC01G05800, OPUNC01G05830, OPUNC01G05860, OPUNC01G05870, OPUNC01G05890, OPUNC01G05900, OPUNC01G05910, OPUNC01G05920, OPUNC01G05930, OPUNC01G05960, OPUNC01G06000, OPUNC01G06030, OPUNC01G06050, OPUNC01G06070, OPUNC01G06080, OPUNC01G06090, OPUNC01G06100, OPUNC01G06110,
OPUNC01G06130, OPUNC01G06140, OPUNC01G06150, OPUNC01G06160, OPUNC01G06170, OPUNC01G06180, OPUNC01G06200, OPUNC01G06210, OPUNC01G06230, OPUNC01G06270, OPUNC01G06280, OPUNC01G06300, OPUNC01G06330, OPUNC01G06380, OPUNC01G06390, OPUNC01G06400, OPUNC01G06410, OPUNC01G06460, OPUNC01G06490, OPUNC01G06530, OPUNC01G06540, OPUNC01G06560, OPUNC01G06570, OPUNC01G06600, OPUNC01G06620,
OPUNC01G06690, OPUNC01G06700, OPUNC01G06720, OPUNC01G06730, OPUNC01G06770, OPUNC01G06830, OPUNC01G06840, OPUNC01G06850, OPUNC01G06870, OPUNC01G06880, OPUNC01G06890, OPUNC01G07010, OPUNC01G07030, OPUNC01G07080, OPUNC01G07140, OPUNC01G07160, OPUNC01G07170, OPUNC01G07190, OPUNC01G07220, OPUNC01G07240, OPUNC01G07260, OPUNC01G07270, OPUNC01G07300, OPUNC01G07350, OPUNC01G07370,
OPUNC01G07380, OPUNC01G07390, OPUNC01G07400, OPUNC01G07410, OPUNC01G07420, OPUNC01G07440, OPUNC01G07500, OPUNC01G07580, OPUNC01G07590, OPUNC01G07600, OPUNC01G07610, OPUNC01G07620, OPUNC01G07630, OPUNC01G07680, OPUNC01G07690, OPUNC01G07700, OPUNC01G07760, OPUNC01G07770, OPUNC01G07780, OPUNC01G07790, OPUNC01G07800, OPUNC01G07850, OPUNC01G07880, OPUNC01G07920, OPUNC01G07990,
OPUNC01G08010, OPUNC01G08020, OPUNC01G08030, OPUNC01G08040, OPUNC01G08070, OPUNC01G08100, OPUNC01G08130, OPUNC01G08160, OPUNC01G08190, OPUNC01G08200, OPUNC01G08220, OPUNC01G08250, OPUNC01G08290, OPUNC01G08310, OPUNC01G08320, OPUNC01G08360, OPUNC01G08410, OPUNC01G08420, OPUNC01G08490, OPUNC01G08500, OPUNC01G08520, OPUNC01G08560, OPUNC01G08630, OPUNC01G08650, OPUNC01G08660,
OPUNC01G08670, OPUNC01G08690, OPUNC01G08720, OPUNC01G08730, OPUNC01G08750, OPUNC01G08820, OPUNC01G08830, OPUNC01G08850, OPUNC01G08860, OPUNC01G08890, OPUNC01G08900, OPUNC01G08910, OPUNC01G08940, OPUNC01G08950, OPUNC01G08960, OPUNC01G08970, OPUNC01G08980, OPUNC01G08990, OPUNC01G09010, OPUNC01G09030, OPUNC01G09100, OPUNC01G09150, OPUNC01G09190, OPUNC01G09280, OPUNC01G09290,
OPUNC01G09310, OPUNC01G09340, OPUNC01G09380, OPUNC01G09400, OPUNC01G09440, OPUNC01G09460, OPUNC01G09490, OPUNC01G09510, OPUNC01G09530, OPUNC01G09560, OPUNC01G09570, OPUNC01G09580, OPUNC01G09600, OPUNC01G09620, OPUNC01G09630, OPUNC01G09640, OPUNC01G09740, OPUNC01G09750, OPUNC01G09760, OPUNC01G09790, OPUNC01G09800, OPUNC01G09810, OPUNC01G09820, OPUNC01G09870, OPUNC01G09900,
OPUNC01G09970, OPUNC01G10030, OPUNC01G10040, OPUNC01G10050, OPUNC01G10090, OPUNC01G10100, OPUNC01G10110, OPUNC01G10160, OPUNC01G10170, OPUNC01G10190, OPUNC01G10200, OPUNC01G10210, OPUNC01G10220, OPUNC01G10230, OPUNC01G10240, OPUNC01G10250, OPUNC01G10270, OPUNC01G10310, OPUNC01G10320, OPUNC01G10340, OPUNC01G10370, OPUNC01G10380, OPUNC01G10390, OPUNC01G10430, OPUNC01G10450,
OPUNC01G10490, OPUNC01G10500, OPUNC01G10510, OPUNC01G10530, OPUNC01G10540, OPUNC01G10560, OPUNC01G10620, OPUNC01G10650, OPUNC01G10680, OPUNC01G10700, OPUNC01G10750, OPUNC01G10770, OPUNC01G10790, OPUNC01G10810, OPUNC01G10820, OPUNC01G10830, OPUNC01G10840, OPUNC01G10850, OPUNC01G10870, OPUNC01G10880, OPUNC01G10890, OPUNC01G10960, OPUNC01G10970, OPUNC01G10980, OPUNC01G10990,
OPUNC01G11010, OPUNC01G11020, OPUNC01G11030, OPUNC01G11040, OPUNC01G11050, OPUNC01G11080, OPUNC01G11090, OPUNC01G11100, OPUNC01G11130, OPUNC01G11190, OPUNC01G11210, OPUNC01G11230, OPUNC01G11350, OPUNC01G11370, OPUNC01G11380, OPUNC01G11430, OPUNC01G11450, OPUNC01G11460, OPUNC01G11500, OPUNC01G11520, OPUNC01G11560, OPUNC01G11580, OPUNC01G11620, OPUNC01G11680, OPUNC01G11760,
OPUNC01G11770, OPUNC01G11830, OPUNC01G11860, OPUNC01G11880, OPUNC01G11940, OPUNC01G11960, OPUNC01G12000, OPUNC01G12090, OPUNC01G12110, OPUNC01G12130, OPUNC01G12200, OPUNC01G12210, OPUNC01G12250, OPUNC01G12300, OPUNC01G12350, OPUNC01G12370, OPUNC01G12410, OPUNC01G12430, OPUNC01G12470, OPUNC01G12540, OPUNC01G12570, OPUNC01G12620, OPUNC01G12630, OPUNC01G12700, OPUNC01G12710,
OPUNC01G12780, OPUNC01G12860, OPUNC01G12910, OPUNC01G12920, OPUNC01G12930, OPUNC01G13040, OPUNC01G13050, OPUNC01G13060, OPUNC01G13130, OPUNC01G13140, OPUNC01G13200, OPUNC01G13210, OPUNC01G13230, OPUNC01G13240, OPUNC01G13260, OPUNC01G13290, OPUNC01G13300, OPUNC01G13380, OPUNC01G13400, OPUNC01G13410, OPUNC01G13430, OPUNC01G13460, OPUNC01G13470, OPUNC01G13520, OPUNC01G13540,
OPUNC01G13550, OPUNC01G13610, OPUNC01G13620, OPUNC01G13690, OPUNC01G13820, OPUNC01G13830, OPUNC01G13860, OPUNC01G13870, OPUNC01G13880, OPUNC01G13900, OPUNC01G14070, OPUNC01G14080, OPUNC01G14090, OPUNC01G14130, OPUNC01G14170, OPUNC01G14200, OPUNC01G14240, OPUNC01G14300, OPUNC01G14390, OPUNC01G14420, OPUNC01G14460, OPUNC01G14510, OPUNC01G14560, OPUNC01G14570, OPUNC01G14610,
OPUNC01G14670, OPUNC01G14680, OPUNC01G14710, OPUNC01G14720, OPUNC01G14750, OPUNC01G14780, OPUNC01G14830, OPUNC01G14870, OPUNC01G14880, OPUNC01G14970, OPUNC01G14980, OPUNC01G15010, OPUNC01G15070, OPUNC01G15090, OPUNC01G15110, OPUNC01G15150, OPUNC01G15200, OPUNC01G15260, OPUNC01G15320, OPUNC01G15340, OPUNC01G15360, OPUNC01G15380, OPUNC01G15410, OPUNC01G15430, OPUNC01G15440,
OPUNC01G15450, OPUNC01G15500, OPUNC01G15510, OPUNC01G15530, OPUNC01G15550, OPUNC01G15700, OPUNC01G15740, OPUNC01G15750, OPUNC01G15800, OPUNC01G15830, OPUNC01G15940, OPUNC01G15990, OPUNC01G16020, OPUNC01G16060, OPUNC01G16110, OPUNC01G16140, OPUNC01G16160, OPUNC01G16190, OPUNC01G16220, OPUNC01G16230, OPUNC01G16240, OPUNC01G16270, OPUNC01G16280, OPUNC01G16310, OPUNC01G16340,
OPUNC01G16400, OPUNC01G16440, OPUNC01G16590, OPUNC01G16600, OPUNC01G16670, OPUNC01G16680, OPUNC01G16710, OPUNC01G16720, OPUNC01G16730, OPUNC01G16740, OPUNC01G16790, OPUNC01G16810, OPUNC01G16820, OPUNC01G16890, OPUNC01G16960, OPUNC01G16990, OPUNC01G17020, OPUNC01G17070, OPUNC01G17170, OPUNC01G17180, OPUNC01G17250, OPUNC01G17360, OPUNC01G17450, OPUNC01G17490, OPUNC01G17550,
OPUNC01G17590, OPUNC01G17660, OPUNC01G17670, OPUNC01G17680, OPUNC01G17690, OPUNC01G17900, OPUNC01G17910, OPUNC01G17930, OPUNC01G17940, OPUNC01G17980, OPUNC01G17990, OPUNC01G18010, OPUNC01G18040, OPUNC01G18070, OPUNC01G18080, OPUNC01G18090, OPUNC01G18100, OPUNC01G18140, OPUNC01G18170, OPUNC01G18190, OPUNC01G18210, OPUNC01G18270, OPUNC01G18380, OPUNC01G18390, OPUNC01G18410,
OPUNC01G18460, OPUNC01G18520, OPUNC01G18670, OPUNC01G18690, OPUNC01G18700, OPUNC01G18710, OPUNC01G18740, OPUNC01G18760, OPUNC01G18770, OPUNC01G18780, OPUNC01G18810, OPUNC01G18840, OPUNC01G18880, OPUNC01G18950, OPUNC01G18970, OPUNC01G18980, OPUNC01G19000, OPUNC01G19030, OPUNC01G19040, OPUNC01G19060, OPUNC01G19070, OPUNC01G19080, OPUNC01G19090, OPUNC01G19110, OPUNC01G19140,
OPUNC01G19180, OPUNC01G19210, OPUNC01G19220, OPUNC01G19230, OPUNC01G19260, OPUNC01G19270, OPUNC01G19310, OPUNC01G19320, OPUNC01G19350, OPUNC01G19370, OPUNC01G19380, OPUNC01G19390, OPUNC01G19400, OPUNC01G19420, OPUNC01G19440, OPUNC01G19450, OPUNC01G19460, OPUNC01G19480, OPUNC01G19520, OPUNC01G19540, OPUNC01G19610, OPUNC01G19690, OPUNC01G19730, OPUNC01G19760, OPUNC01G19830,
OPUNC01G19840, OPUNC01G19850, OPUNC01G19870, OPUNC01G19890, OPUNC01G19900, OPUNC01G19910, OPUNC01G20020, OPUNC01G20030, OPUNC01G20040, OPUNC01G20100, OPUNC01G20110, OPUNC01G20170, OPUNC01G20180, OPUNC01G20210, OPUNC01G20250, OPUNC01G20280, OPUNC01G20310, OPUNC01G20340, OPUNC01G20390, OPUNC01G20440, OPUNC01G20450, OPUNC01G20460, OPUNC01G20490, OPUNC01G20500, OPUNC01G20520,
OPUNC01G20540, OPUNC01G20560, OPUNC01G20570, OPUNC01G20580, OPUNC01G20590, OPUNC01G20610, OPUNC01G20630, OPUNC01G20640, OPUNC01G20680, OPUNC01G20690, OPUNC01G20770, OPUNC01G20800, OPUNC01G20840, OPUNC01G20850, OPUNC01G20890, OPUNC01G20930, OPUNC01G20940, OPUNC01G21010, OPUNC01G21020, OPUNC01G21070, OPUNC01G21080, OPUNC01G21120, OPUNC01G21140, OPUNC01G21150, OPUNC01G21160,
OPUNC01G21170, OPUNC01G21180, OPUNC01G21190, OPUNC01G21200, OPUNC01G21230, OPUNC01G21250, OPUNC01G21260, OPUNC01G21290, OPUNC01G21330, OPUNC01G21350, OPUNC01G21360, OPUNC01G21370, OPUNC01G21380, OPUNC01G21400, OPUNC01G21410, OPUNC01G21420, OPUNC01G21440, OPUNC01G21510, OPUNC01G21520, OPUNC01G21600, OPUNC01G21620, OPUNC01G21660, OPUNC01G21680, OPUNC01G21790, OPUNC01G21800,
OPUNC01G21820, OPUNC01G21860, OPUNC01G21870, OPUNC01G21900, OPUNC01G21990, OPUNC01G22160, OPUNC01G22180, OPUNC01G22190, OPUNC01G22270, OPUNC01G22310, OPUNC01G22330, OPUNC01G22360, OPUNC01G22490, OPUNC01G22510, OPUNC01G22530, OPUNC01G22540, OPUNC01G22600, OPUNC01G22610, OPUNC01G22640, OPUNC01G22650, OPUNC01G22670, OPUNC01G22680, OPUNC01G22700, OPUNC01G22780, OPUNC01G22810,
OPUNC01G22840, OPUNC01G22860, OPUNC01G22870, OPUNC01G22880, OPUNC01G22890, OPUNC01G22910, OPUNC01G22920, OPUNC01G22970, OPUNC01G22980, OPUNC01G22990, OPUNC01G23010, OPUNC01G23020, OPUNC01G23050, OPUNC01G23110, OPUNC01G23130, OPUNC01G23140, OPUNC01G23180, OPUNC01G23200, OPUNC01G23210, OPUNC01G23290, OPUNC01G23310, OPUNC01G23320, OPUNC01G23370, OPUNC01G23470, OPUNC01G23480,
OPUNC01G23500, OPUNC01G23510, OPUNC01G23520, OPUNC01G23720, OPUNC01G23840, OPUNC01G23870, OPUNC01G23950, OPUNC01G24040, OPUNC01G24060, OPUNC01G24070, OPUNC01G24080, OPUNC01G24100, OPUNC01G24140, OPUNC01G24330, OPUNC01G24440, OPUNC01G24500, OPUNC01G24580, OPUNC01G24600, OPUNC01G24620, OPUNC01G24660, OPUNC01G24690, OPUNC01G24740, OPUNC01G24780, OPUNC01G24810, OPUNC01G24820,
OPUNC01G24850, OPUNC01G24870, OPUNC01G24880, OPUNC01G24930, OPUNC01G25000, OPUNC01G25050, OPUNC01G25080, OPUNC01G25190, OPUNC01G25200, OPUNC01G25300, OPUNC01G25320, OPUNC01G25330, OPUNC01G25360, OPUNC01G25380, OPUNC01G25410, OPUNC01G25420, OPUNC01G25430, OPUNC01G25440, OPUNC01G25520, OPUNC01G25530, OPUNC01G25580, OPUNC01G25590, OPUNC01G25600, OPUNC01G25630, OPUNC01G25710,
OPUNC01G25760, OPUNC01G25800, OPUNC01G25900, OPUNC01G25930, OPUNC01G25940, OPUNC01G25950, OPUNC01G25960, OPUNC01G25980, OPUNC01G26000, OPUNC01G26010, OPUNC01G26020, OPUNC01G26040, OPUNC01G26060, OPUNC01G26100, OPUNC01G26110, OPUNC01G26130, OPUNC01G26190, OPUNC01G26200, OPUNC01G26220, OPUNC01G26250, OPUNC01G26280, OPUNC01G26370, OPUNC01G26410, OPUNC01G26470, OPUNC01G26480,
OPUNC01G26490, OPUNC01G26500, OPUNC01G26510, OPUNC01G26520, OPUNC01G26530, OPUNC01G26540, OPUNC01G26550, OPUNC01G26580, OPUNC01G26610, OPUNC01G26630, OPUNC01G26640, OPUNC01G26660, OPUNC01G26670, OPUNC01G26690, OPUNC01G26720, OPUNC01G26780, OPUNC01G26790, OPUNC01G26910, OPUNC01G26970, OPUNC01G27000, OPUNC01G27040, OPUNC01G27060, OPUNC01G27070, OPUNC01G27080, OPUNC01G27280,
OPUNC01G27290, OPUNC01G27300, OPUNC01G27310, OPUNC01G27340, OPUNC01G27360, OPUNC01G27390, OPUNC01G27400, OPUNC01G27410, OPUNC01G27430, OPUNC01G27530, OPUNC01G27540, OPUNC01G27750, OPUNC01G27870, OPUNC01G27880, OPUNC01G28030, OPUNC01G28090, OPUNC01G28140, OPUNC01G28200, OPUNC01G28240, OPUNC01G28270, OPUNC01G28350, OPUNC01G28370, OPUNC01G28430, OPUNC01G28440, OPUNC01G28460,
OPUNC01G28490, OPUNC01G28510, OPUNC01G28520, OPUNC01G28650, OPUNC01G28700, OPUNC01G28720, OPUNC01G28730, OPUNC01G28760, OPUNC01G28770, OPUNC01G28800, OPUNC01G28840, OPUNC01G28870, OPUNC01G28880, OPUNC01G28890, OPUNC01G28900, OPUNC01G28920, OPUNC01G28950, OPUNC01G28980, OPUNC01G29020, OPUNC01G29030, OPUNC01G29090, OPUNC01G29120, OPUNC01G29130, OPUNC01G29160, OPUNC01G29170,
OPUNC01G29180, OPUNC01G29210, OPUNC01G29360, OPUNC01G29370, OPUNC01G29400, OPUNC01G29430, OPUNC01G29440, OPUNC01G29450, OPUNC01G29460, OPUNC01G29540, OPUNC01G29630, OPUNC01G29640, OPUNC01G29710, OPUNC01G29720, OPUNC01G29750, OPUNC01G29770, OPUNC01G29790, OPUNC01G29820, OPUNC01G29920, OPUNC01G29930, OPUNC01G29940, OPUNC01G30030, OPUNC01G30050, OPUNC01G30110, OPUNC01G30120,
OPUNC01G30140, OPUNC01G30170, OPUNC01G30180, OPUNC01G30190, OPUNC01G30210, OPUNC01G30280, OPUNC01G30290, OPUNC01G30300, OPUNC01G30330, OPUNC01G30350, OPUNC01G30410, OPUNC01G30420, OPUNC01G30590, OPUNC01G30610, OPUNC01G30650, OPUNC01G30670, OPUNC01G30690, OPUNC01G30720, OPUNC01G30820, OPUNC01G30920, OPUNC01G30930, OPUNC01G30940, OPUNC01G30950, OPUNC01G30990, OPUNC01G31070,
OPUNC01G31100, OPUNC01G31110, OPUNC01G31130, OPUNC01G31160, OPUNC01G31170, OPUNC01G31190, OPUNC01G31210, OPUNC01G31230, OPUNC01G31260, OPUNC01G31310, OPUNC01G31320, OPUNC01G31330, OPUNC01G31380, OPUNC01G31400, OPUNC01G31410, OPUNC01G31430, OPUNC01G31440, OPUNC01G31460, OPUNC01G31570, OPUNC01G31690, OPUNC01G31720, OPUNC01G31770, OPUNC01G31820, OPUNC01G31850, OPUNC01G31870,
OPUNC01G31890, OPUNC01G31940, OPUNC01G31960, OPUNC01G32020, OPUNC01G32040, OPUNC01G32050, OPUNC01G32070, OPUNC01G32080, OPUNC01G32230, OPUNC01G32260, OPUNC01G32270, OPUNC01G32280, OPUNC01G32310, OPUNC01G32330, OPUNC01G32340, OPUNC01G32370, OPUNC01G32380, OPUNC01G32400, OPUNC01G32460, OPUNC01G32470, OPUNC01G32540, OPUNC01G32680, OPUNC01G32690, OPUNC01G32720, OPUNC01G32800,
OPUNC01G32890, OPUNC01G32900, OPUNC01G32940, OPUNC01G32980, OPUNC01G32990, OPUNC01G33080, OPUNC01G33120, OPUNC01G33140, OPUNC01G33160, OPUNC01G33210, OPUNC01G33220, OPUNC01G33230, OPUNC01G33280, OPUNC01G33290, OPUNC01G33300, OPUNC01G33310, OPUNC01G33380, OPUNC01G33400, OPUNC01G33410, OPUNC01G33420, OPUNC01G33450, OPUNC01G33480, OPUNC01G33490, OPUNC01G33530, OPUNC01G33540,
OPUNC01G33570, OPUNC01G33590, OPUNC01G33610, OPUNC01G33620, OPUNC01G33640, OPUNC01G33650, OPUNC01G33660, OPUNC01G33710, OPUNC01G33760, OPUNC01G33770, OPUNC01G33790, OPUNC01G33840, OPUNC01G33980, OPUNC01G33990, OPUNC01G34000, OPUNC01G34040, OPUNC01G34080, OPUNC01G34180, OPUNC01G34310, OPUNC01G34350, OPUNC01G34380, OPUNC01G34400, OPUNC01G34410, OPUNC01G34570, OPUNC01G34630,
OPUNC01G34640, OPUNC01G34690, OPUNC01G34750, OPUNC01G34760, OPUNC01G34790, OPUNC01G34800, OPUNC01G34820, OPUNC01G34880, OPUNC01G34940, OPUNC01G34950, OPUNC01G35030, OPUNC01G35050, OPUNC01G35070, OPUNC01G35100, OPUNC01G35120, OPUNC01G35180, OPUNC01G35190, OPUNC01G35220, OPUNC01G35250, OPUNC01G35280, OPUNC01G35300, OPUNC01G35310, OPUNC01G35330, OPUNC01G35360, OPUNC01G35400,
OPUNC01G35420, OPUNC01G35430, OPUNC01G35450, OPUNC01G35460, OPUNC01G35480, OPUNC01G35520, OPUNC01G35540, OPUNC01G35590, OPUNC01G35610, OPUNC01G35660, OPUNC01G35730, OPUNC01G35740, OPUNC01G35750, OPUNC01G35770, OPUNC01G35800, OPUNC01G35810, OPUNC01G35830, OPUNC01G35870, OPUNC01G35880, OPUNC01G35920, OPUNC01G35960, OPUNC01G35980, OPUNC01G36000, OPUNC01G36090, OPUNC01G36290,
OPUNC01G36300, OPUNC01G36350, OPUNC01G36360, OPUNC01G36370, OPUNC01G36400, OPUNC01G36430, OPUNC01G36440, OPUNC01G36450, OPUNC01G36580, OPUNC01G36610, OPUNC01G36700, OPUNC01G36710, OPUNC01G36740, OPUNC01G36750, OPUNC01G36760, OPUNC01G36770, OPUNC01G36810, OPUNC01G36850, OPUNC01G36900, OPUNC01G36930, OPUNC01G36940, OPUNC01G36970, OPUNC01G37000, OPUNC01G37070, OPUNC01G37080,
OPUNC01G37130, OPUNC01G37150, OPUNC01G37260, OPUNC01G37300, OPUNC01G37370, OPUNC01G37450, OPUNC01G37460, OPUNC01G37470, OPUNC01G37560, OPUNC01G37630, OPUNC01G37640, OPUNC01G37650, OPUNC01G37670, OPUNC01G37700, OPUNC01G37740, OPUNC01G37750, OPUNC01G37760, OPUNC01G37820, OPUNC01G37850, OPUNC01G37890, OPUNC01G37970, OPUNC01G37990, OPUNC01G38020, OPUNC01G38050, OPUNC01G38060,
OPUNC01G38100, OPUNC01G38110, OPUNC01G38150, OPUNC01G38200, OPUNC01G38220, OPUNC01G38230, OPUNC01G38240, OPUNC01G38300, OPUNC01G38350, OPUNC01G38460, OPUNC01G38470, OPUNC01G38510, OPUNC01G38520, OPUNC01G38540, OPUNC01G38560, OPUNC01G38590, OPUNC01G38620, OPUNC01G38630, OPUNC01G38810, OPUNC01G38840, OPUNC01G38900, OPUNC01G38930, OPUNC01G38960, OPUNC01G38970, OPUNC01G39020,
OPUNC01G39030, OPUNC01G39060, OPUNC01G39080, OPUNC01G39110, OPUNC01G39140, OPUNC01G39150, OPUNC01G39200, OPUNC01G39250, OPUNC01G39260, OPUNC01G39310, OPUNC01G39370, OPUNC01G39390, OPUNC01G39400, OPUNC01G39420, OPUNC01G39430, OPUNC01G39440, OPUNC01G39480, OPUNC01G39490, OPUNC01G39510, OPUNC01G39530, OPUNC01G39550, OPUNC01G39560, OPUNC01G39590, OPUNC01G39680, OPUNC01G39700,
OPUNC01G39710, OPUNC01G39730, OPUNC01G39740, OPUNC01G39750, OPUNC01G39850, OPUNC01G39880, OPUNC01G39920, OPUNC01G39940, OPUNC01G39980, OPUNC01G40000, OPUNC01G40010, OPUNC01G40030, OPUNC01G40050, OPUNC01G40060, OPUNC01G40070, OPUNC01G40080, OPUNC01G40130, OPUNC01G40160, OPUNC01G40170, OPUNC01G40200, OPUNC01G40210, OPUNC01G40220, OPUNC01G40250, OPUNC01G40260, OPUNC01G40270,
OPUNC01G40330, OPUNC01G40350, OPUNC01G40360, OPUNC01G40400, OPUNC01G40420, OPUNC01G40490, OPUNC01G40530, OPUNC01G40550, OPUNC01G40620, OPUNC01G40680, OPUNC01G40700, OPUNC01G40710, OPUNC01G40720, OPUNC01G40750, OPUNC01G40790, OPUNC01G40810, OPUNC01G40830, OPUNC01G40850, OPUNC01G40870, OPUNC01G40880, OPUNC01G40940, OPUNC01G40990, OPUNC01G41000, OPUNC01G41020, OPUNC01G41050,
OPUNC01G41070, OPUNC01G41100, OPUNC01G41130, OPUNC01G41160, OPUNC01G41180, OPUNC01G41200, OPUNC01G41230, OPUNC01G41250, OPUNC01G41270, OPUNC01G41280, OPUNC01G41320, OPUNC01G41330, OPUNC01G41370, OPUNC01G41390, OPUNC01G41420, OPUNC01G41430, OPUNC01G41450, OPUNC01G41580, OPUNC01G41590, OPUNC01G41620, OPUNC01G41630, OPUNC01G41650, OPUNC01G41670, OPUNC01G41680, OPUNC01G41690
